Pathway: Galactose metabolism - Staphylococcus saprophyticus
KEGG pathway ssp00052
Organism: Staphylococcus saprophyticus (Prokaryotes > Bacteria > Bacilli > Staphylococcus)
The steps and any description are KEGG's general ones. This genome's genes are matched to them by orthology.
Class: Metabolism > Carbohydrate metabolism

## Galactose degradation, Leloir pathway, galactose => alpha-D-glucose-1P (module M00632, complete in this genome)
(1) D-Galactose <=> alpha-D-Galactose (R10619, EC 5.1.3.3). Catalysed by aldose 1-epimerase: SSP0566.
(2) alpha-D-Galactose => alpha-D-Galactose 1-phosphate. ATP + alpha-D-Galactose <=> ADP + alpha-D-Galactose 1-phosphate (R01092, EC 2.7.1.6). Catalysed by galactokinase: SSP0629.
(3) alpha-D-Galactose 1-phosphate + UDP-glucose <=> UDP-alpha-D-galactose + D-Glucose 1-phosphate. UDP-glucose + alpha-D-Galactose 1-phosphate <=> D-Glucose 1-phosphate + UDP-alpha-D-galactose (R00955, EC 2.7.7.12). Catalysed by UDPglucose--hexose-1-phosphate uridylyltransferase: SSP0631.
(4) UDP-alpha-D-galactose <=> UDP-glucose. UDP-glucose <=> UDP-alpha-D-galactose (R00291, EC 5.1.3.2). Catalysed by UDP-glucose 4-epimerase: SSP0630.

## Further reactions
- D-Tagatose 6-phosphate <=> D-Tagatose 1,6-bisphosphate. D-Tagatose 6-phosphate + ATP <=> D-Tagatose 1,6-bisphosphate + ADP (R03236, EC 2.7.1.11). Catalysed by 6-phosphofructokinase 1: SSP1068.
- D-Tagatose 6-phosphate <=> D-Tagatose 1,6-bisphosphate. CTP + D-Tagatose 6-phosphate <=> CDP + D-Tagatose 1,6-bisphosphate (R03237, EC 2.7.1.11). Catalysed by 6-phosphofructokinase 1: SSP1068.
- D-Tagatose 6-phosphate <=> D-Tagatose 1,6-bisphosphate. UTP + D-Tagatose 6-phosphate <=> UDP + D-Tagatose 1,6-bisphosphate (R03238, EC 2.7.1.11). Catalysed by 6-phosphofructokinase 1: SSP1068.
- D-Tagatose 6-phosphate <=> D-Tagatose 1,6-bisphosphate. ITP + D-Tagatose 6-phosphate <=> IDP + D-Tagatose 1,6-bisphosphate (R03239, EC 2.7.1.11). Catalysed by 6-phosphofructokinase 1: SSP1068.
- Lactose => alpha-D-Glucose + D-Galactose. Lactose + H2O <=> alpha-D-Glucose + D-Galactose (R01678, EC 3.2.1.23). Catalysed by beta-galactosidase: SSP0105.
- alpha-D-Glucose <=> alpha-D-Glucose 6-phosphate. ATP + alpha-D-Glucose <=> ADP + alpha-D-Glucose 6-phosphate (R01786, EC 2.7.1.2). Catalysed by glucokinase: SSP1209.
- Galactan => D-Galactose. Galactan + H2O <=> D-Galactose + Galactan (R01105, EC 3.2.1.23). Catalysed by beta-galactosidase: SSP0105.
- Sucrose => D-Glucose + D-Fructose. Sucrose + H2O <=> D-Fructose + D-Glucose (R00801, EC 3.2.1.20, 3.2.1.26). Catalysed by alpha-glucosidase: SSP1246; beta-fructofuranosidase: SSP0837.
- Raffinose => Melibiose. Raffinose + H2O <=> Melibiose + D-Fructose (R02410, EC 3.2.1.26). Catalysed by beta-fructofuranosidase: SSP0837.
- Stachyose => D-Gal alpha 1->6D-Gal alpha 1->6D-Glucose. Stachyose + H2O <=> D-Gal alpha 1->6D-Gal alpha 1->6D-Glucose + D-Fructose (R03635, EC 3.2.1.26). Catalysed by beta-fructofuranosidase: SSP0837.
- D-Glucose 1-phosphate <=> UDP-glucose. UTP + D-Glucose 1-phosphate <=> Diphosphate + UDP-glucose (R00289, EC 2.7.7.9). Catalysed by UTP--glucose-1-phosphate uridylyltransferase: SSP0059, SSP2021.
- D-Glucose 1-phosphate <=> alpha-D-Glucose 6-phosphate (R00959, EC 5.4.2.2). Catalysed by phosphoglucomutase: SSP1737.

## Modules complete in this genome
- Galactose degradation, Leloir pathway, galactose => alpha-D-glucose-1P (M00632)
- UDP-Gal biosynthesis, Gal => UDP-Gal (M00554)
